Organism: Magnolia biondii
Source: MapMan bin assignment (PLAZA 5.0)

Genes assigned to this bin (3):
- MBI07_g31086_MAGBIO
- MBI14_g20105_MAGBIO
- MBI17_g23525_MAGBIO

MapMan bin: Cytoskeleton organisation > microtubular network > Kinesin microtubule-based motor protein activities > motor protein (Kinesin-10)
Identifier: 20.1.3.9
Parent bin: Cytoskeleton organisation > microtubular network > Kinesin microtubule-based motor protein activities
